1-deoxy-D-xylulose 5-phosphate biosynthesis in Altererythrobacter xiamenensis

Class: Metabolic intermediate biosynthesis. Proteins placed by automatic annotation (unreviewed entries).

Sub-pathway: 1-deoxy-D-xylulose 5-phosphate from D-glyceraldehyde 3-phosphate and pyruvate
Step 1 of 1: 1-deoxy-D-xylulose-5-phosphate synthase (EC 2.2.1.7). Genes: dxs (SAMN06297468_1152, A0A1Y6F2S1)
  D-glyceraldehyde 3-phosphate + pyruvate + H(+) = 1-deoxy-D-xylulose 5-phosphate + CO2 [RHEA:12605]
